Organism: Brumicola nitratireducens FR1064. Proteins placed by automatic annotation (unreviewed entries).

Sub-pathway: heme O from protoheme
Step 1 of 1: heme o synthase (EC 2.5.1.141). Genes: cyoE (GNIT_3560, G4QNU6)
  heme b + (2E,6E)-farnesyl diphosphate + H2O = Fe(II)-heme o + diphosphate [RHEA:28070]

Pathway: heme O biosynthesis (porphyrin-containing compound metabolism) in Brumicola nitratireducens FR1064.
